# Protein homeostasis > protein quality control > ribosome-associated chaperone activities > NAC chaperone heterodimer > subunit alpha

Organism: Glycine max
Source: MapMan bin assignment (MapMan store resource 533)

Genes assigned to this bin (8):
LOC100780632 LOC100779560 LOC100807402 LOC100791446 LOC100791967 LOC100500056 LOC100499943 LOC100527254

Identifier: 19.1.2.1.1
Parent bin: Protein homeostasis > protein quality control > ribosome-associated chaperone activities > NAC chaperone heterodimer
